Pathway: Mucin type O-glycan biosynthesis - Crotalus tigris (Tiger rattlesnake)
KEGG pathway ctig00512
Organism: Crotalus tigris (Tiger rattlesnake) (Eukaryotes > Animals > Reptiles > Squamata)
The steps and any description are KEGG's general ones. This genome's genes are matched to them by orthology.
Class: Metabolism > Glycan biosynthesis and metabolism

## O-glycan biosynthesis, mucin type core (module M00056, partly present)
1. [Protein]-L-serine + UDP-N-acetyl-D-galactosamine => Tn antigen. UDP-N-acetyl-D-galactosamine + [Protein]-L-serine <=> UDP + Tn antigen (R05907, EC 2.4.1.41). Catalysed by polypeptide N-acetylgalactosaminyltransferase: GALNT16 (120299320), GALNT2 (120299947), GALNT12 (120301757), GALNT6 (120302926), GALNT3 (120303069), GALNT1 (120303070), GALNT9 (120303154), GALNT5 (120304610), GALNT13 (120304618), GALNT10 (120304804), GALNT18 (120306682), GALNT17 (120307332), GALNT14 (120309358), GALNT11 (120310215), GALNT7 (120310432), 120311342, 120314397, GALNT8 (120317316), 120319690.
2. Tn antigen => Thomsen-Friedenreich antigen. UDP-D-galactose + Tn antigen <=> UDP + Thomsen-Friedenreich antigen (R05908, EC 2.4.1.122). Catalysed by glycoprotein-N-acetylgalactosamine 3-beta-galactosyltransferase: 120303320, C1GALT1 (120307130); C1GALT1-specific chaperone 1: C1GALT1C1 (120316615).
3. Thomsen-Friedenreich antigen => (Gal)1 (GalNAc)1 (GlcNAc)1 (Ser/Thr)1. UDP-N-acetyl-D-glucosamine + Thomsen-Friedenreich antigen <=> UDP + G00025 (R05912, EC 2.4.1.102). Catalysed by beta-1,3-galactosyl-O-glycosyl-glycoprotein beta-1,6-N-acetylglucosaminyltransferase: GCNT1 (120316092); N-acetylglucosaminyltransferase 3, mucin type: GCNT3 (120306583); beta-1,6-N-acetylglucosaminyltransferase 4: GCNT4 (120317400).
4. From the product of step 1: Tn antigen => (GalNAc)1 (GlcNAc)1 (Ser/Thr)1. Reaction R05909. No gene is listed for this step.
5. (GalNAc)1 (GlcNAc)1 (Ser/Thr)1 => (GalNAc)1 (GlcNAc)2 (Ser/Thr)1. UDP-N-acetyl-D-glucosamine + G00028 <=> UDP + G00029 (R05915, EC 2.4.1.148). Catalysed by N-acetylglucosaminyltransferase 3, mucin type: GCNT3.
6. From the product of step 1: Tn antigen => (GalNAc)1 (GlcNAc)1 (Ser/Thr)1. UDP-N-acetyl-D-glucosamine + Tn antigen <=> UDP + G00031 (R05910, EC 2.4.1.102). Catalysed by beta-1,3-galactosyl-O-glycosyl-glycoprotein beta-1,6-N-acetylglucosaminyltransferase: GCNT1.

## Further reactions
- Tn antigen => Sialyl-Tn antigen. CMP-N-acetylneuraminate + Tn antigen <=> CMP + Sialyl-Tn antigen (R05911, EC 2.4.3.3). Catalysed by alpha-N-acetylgalactosaminide alpha-2,6-sialyltransferase (sialyltransferase 7A): ST6GALNAC1 (120301204).
- Thomsen-Friedenreich antigen => Sialyl T antigen. CMP-N-acetylneuraminate + Thomsen-Friedenreich antigen <=> CMP + Sialyl T antigen (R05913, EC 2.4.3.4). Catalysed by beta-galactoside alpha-2,3-sialyltransferase (sialyltransferase 4A): ST3GAL1 (120311229); beta-galactoside alpha-2,3-sialyltransferase (sialyltransferase 4B): ST3GAL2 (120312621).
- Sialyl T antigen => (Gal)1 (GalNAc)1 (Neu5Ac)2 (Ser/Thr)1. CMP-N-acetylneuraminate + Sialyl T antigen <=> CMP + G00027 (R05914, EC 2.4.3.3, 2.4.3.7). Catalysed by N-acetylgalactosaminide alpha-2,6-sialyltransferase (sialyltransferase 7C): ST6GALNAC3 (120300756); N-acetylgalactosaminide alpha-2,6-sialyltransferase (sialyltransferase 7D): ST6GALNAC4 (120298131); alpha-N-acetylgalactosaminide alpha-2,6-sialyltransferase (sialyltransferase 7A): ST6GALNAC1; alpha-N-acetylgalactosaminide alpha-2,6-sialyltransferase (sialyltransferase 7B): ST6GALNAC2 (120301146).
- Thomsen-Friedenreich antigen => (Gal)1 (GalNAc)1 (Neu5Ac)1 (Ser/Thr)1. CMP-N-acetylneuraminate + Thomsen-Friedenreich antigen <=> CMP + G10794 (R12704, EC 2.4.3.3). Catalysed by alpha-N-acetylgalactosaminide alpha-2,6-sialyltransferase (sialyltransferase 7A): ST6GALNAC1; alpha-N-acetylgalactosaminide alpha-2,6-sialyltransferase (sialyltransferase 7B): ST6GALNAC2.
- Thomsen-Friedenreich antigen => (Gal)1 (GalNAc)1 (GlcNAc)1 (Ser/Thr)1. UDP-N-acetyl-D-glucosamine + Thomsen-Friedenreich antigen <=> UDP + G13153 (R12705). Catalysed by beta-1,3-N-acetylglucosaminyltransferase 3: B3GNT3 (120299531).
- (GalNAc)1 (GlcNAc)1 (Ser/Thr)1 => (Gal)1 (GalNAc)1 (GlcNAc)1 (Ser/Thr)1. UDP-D-galactose + G00031 <=> UDP + G00032 (R07628, EC 2.4.1.-). Catalysed by beta-1,4-galactosyltransferase 5: B4GALT5 (120311575).
